Organism: Polystyrenella longa. Proteins placed by automatic annotation (unreviewed entries).

Sub-pathway: L-glutamate 5-semialdehyde from L-glutamate
Step 1 of 2: glutamate 5-kinase (EC 2.7.2.11). Genes: proB (Pla110_27480, A0A518CP62)
  L-glutamate + ATP = L-glutamyl 5-phosphate + ADP [RHEA:14877]
Step 2 of 2: glutamate-5-semialdehyde dehydrogenase (EC 1.2.1.41). Genes: proA_1 (Pla110_14820, A0A518CKM0)
  L-glutamate 5-semialdehyde + phosphate + NADP(+) = L-glutamyl 5-phosphate + NADPH + H(+) [RHEA:19541]

Sub-pathway: L-proline from L-glutamate 5-semialdehyde
Step 1 of 1: pyrroline-5-carboxylate reductase (EC 1.5.1.2). Genes: proC (Pla110_06130, A0A518CI50)
  L-proline + NAD(+) = (S)-1-pyrroline-5-carboxylate + NADH + 2 H(+) [RHEA:14105]
  L-proline + NADP(+) = (S)-1-pyrroline-5-carboxylate + NADPH + 2 H(+) [RHEA:14109]

Pathway: L-proline biosynthesis (amino-acid biosynthesis) in Polystyrenella longa.
